MapMan bin: Multi-process regulation > TOR (Target Of Rapamycin) signalling > protein kinase (YAK1)
Species: Fragaria vesca
Database: MapMan bin assignment (PLAZA 5.0)
Identifier: 27.10.3
Parent bin: Multi-process regulation > TOR (Target Of Rapamycin) signalling

Genes assigned to this bin (1):
- FvH4_7g34270
